Pentose phosphate pathway in Lewinella cohaerens DSM 23179
Subsystem of EMBL GEMs Lewinella cohaerens DSM 23179, a genome-scale metabolic model of Lewinella cohaerens DSM 23179. It holds 13 reactions and 13 genes.
The model file names no subsystems; reactions are grouped by the subsystem or pathway that their identifiers have in BiGG, VMH, KEGG or MetaCyc, so a group may be only a fragment of its pathway.

- 2-Dehydro-3-deoxy-D-gluconate 6-phosphate => Glyceraldehyde 3-phosphate + Pyruvate in the cytosol. 2-dehydro-3-deoxy-phosphogluconate aldolase (EC 4.1.2.55), encoded by WP_020534348.1.
- Glyceraldehyde 3-phosphate + Sedoheptulose 7-phosphate <=> D-Erythrose 4-phosphate + D-Fructose 6-phosphate in the cytosol. Transaldolase (EC 2.2.1.2), encoded by WP_020535717.1.
- Sedoheptulose 1,7-bisphosphate <=> Dihydroxyacetone phosphate + D-Erythrose 4-phosphate in the cytosol. Sedoheptulose 1,7-bisphosphate D-glyceraldehyde-3-phosphate-lyase (EC 4.1.2.13), encoded by WP_020539584.1.
- D-Erythrose 4-phosphate + D-Xylulose 5-phosphate <=> D-Fructose 6-phosphate + Glyceraldehyde 3-phosphate in the cytosol. Transketolase (EC 2.2.1.1), encoded by WP_020535859.1 and WP_020535860.1.
- Alpha-D-Ribose 5-phosphate + D-Xylulose 5-phosphate <=> Glyceraldehyde 3-phosphate + Sedoheptulose 7-phosphate in the cytosol. Transketolase (EC 2.2.1.1), encoded by WP_020535859.1 and WP_020535860.1.
- ATP + Sedoheptulose 7-phosphate => ADP + H+ + Sedoheptulose 1,7-bisphosphate in the cytosol. Phosphofructokinase (s7p) (EC 2.7.1.11), encoded by WP_020539055.1 or WP_026211294.1.
- D-Glucose 6-phosphate + NADP+ <=> 6-phospho-D-glucono-1,5-lactone + H+ + NADPH in the cytosol. Glucose 6-phosphate dehydrogenase (EC 1.1.1.49), encoded by WP_020536321.1.
- 6-phospho-D-glucono-1,5-lactone + H2O => 6-Phospho-D-gluconate + H+ in the cytosol. 6-phosphogluconolactonase (EC 3.1.1.31), encoded by WP_020536615.1 or WP_020538090.1.
- 6-Phospho-D-gluconate + NADP+ => CO2 + NADPH + D-Ribulose 5-phosphate in the cytosol. Phosphogluconate dehydrogenase (EC 1.1.1.44), encoded by WP_020536322.1.
- D-Ribulose 5-phosphate <=> D-Xylulose 5-phosphate in the cytosol. Ribulose 5-phosphate 3-epimerase (EC 5.1.3.1), encoded by WP_020537644.1.
- Alpha-D-Ribose 5-phosphate <=> D-Ribulose 5-phosphate in the cytosol. Ribose-5-phosphate isomerase (EC 5.3.1.6), encoded by WP_020535007.1.
- D-Glucose 6-phosphate <=> Beta D glucose 6 phosphate in the cytosol. Glucose 6 phosphate isomerase (EC 5.3.1.9), no gene assigned.
- NADP+ + Beta D glucose 6 phosphate => 6-phospho-D-glucono-1,5-lactone + H+ + NADPH in the cytosol. Beta-D-Glucose-6-phosphate NADP+ 1-oxoreductase (EC 1.1.1.49), encoded by WP_020536321.1.

Genes: WP_020534348.1, WP_020539584.1, WP_020536321.1, WP_020536322.1, WP_020539055.1, WP_026211294.1, WP_020536615.1, WP_020538090.1, WP_020537644.1, WP_020535007.1, WP_020535717.1, WP_020535859.1, WP_020535860.1